AGORA2 Bacillus cereus FORC 005: Pyrimidine catabolism
Organism: Bacillus cereus FORC 005
12 reactions and 8 genes.

- cytosine + Water + proton -> Ammonium + uracil in the cytosol. Cytosine Deaminase (EC 3.5.4.1), encoded by Bacillus_cereus_FORC_005__.RAST.CDS.4468.
- hydrogenphosphate + Uridine <-> alpha-D-Ribose 1-phosphate + uracil in the cytosol. Pyrimidine-Nucleoside Phosphorylase (Uracil) (EC 2.4.2.2, 2.4.2.3), encoded by Bacillus_cereus_FORC_005__.RAST.CDS.1841 or Bacillus_cereus_FORC_005__.RAST.CDS.4059.
- cytosine + alpha-D-Ribose 1-phosphate <-> Cytidine + hydrogenphosphate in the cytosol. pyrimidine nucleoside phosphorylase cytosine (EC 2.4.2.2), encoded by Bacillus_cereus_FORC_005__.RAST.CDS.4059 or Bacillus_cereus_FORC_005__.RAST.CDS.1841.
- Cytidine + Water + proton -> Ammonium + Uridine in the cytosol. Cytidine Deaminase (EC 3.5.4.5), encoded by Bacillus_cereus_FORC_005__.RAST.CDS.4277 or Bacillus_cereus_FORC_005__.RAST.CDS.1842.
- dCMP + Water + proton <-> dUMP + Ammonium in the cytosol. DCMP Deaminase (EC 3.5.4.12), encoded by Bacillus_cereus_FORC_005__.RAST.CDS.4305.
- dUMP + Water -> Deoxyuridine + hydrogenphosphate in the cytosol. 5-Nucleotidase (dUMP) (EC 3.1.3.5, 3.1.3.89), encoded by Bacillus_cereus_FORC_005__.RAST.CDS.3122 or Bacillus_cereus_FORC_005__.RAST.CDS.4074.
- 5-Methylcytosine + Water + proton -> Ammonium + Thymine in the cytosol. 5-Methylcytosine aminohydrolase (EC 3.5.4.1), encoded by Bacillus_cereus_FORC_005__.RAST.CDS.4468.
- Water + UMP -> hydrogenphosphate + Uridine in the cytosol. 5-Nucleotidase (UMP) (EC 3.1.3.5), encoded by Bacillus_cereus_FORC_005__.RAST.CDS.3122 or Bacillus_cereus_FORC_005__.RAST.CDS.4074.
- dCMP + Water -> Deoxycytidine + hydrogenphosphate in the cytosol. 5-Nucleotidase (dCMP) (EC 3.1.3.5, 3.1.3.89), encoded by Bacillus_cereus_FORC_005__.RAST.CDS.4074 or Bacillus_cereus_FORC_005__.RAST.CDS.3122.
- Deoxycytidine + Water + proton -> Deoxyuridine + Ammonium in the cytosol. Deoxycytidine Deaminase (EC 3.5.4.5), encoded by Bacillus_cereus_FORC_005__.RAST.CDS.4277 or Bacillus_cereus_FORC_005__.RAST.CDS.1842.
- CMP + Water -> Cytidine + hydrogenphosphate in the cytosol. 5-Nucleotidase (CMP) (EC 3.1.3.5, 3.1.3.91), encoded by Bacillus_cereus_FORC_005__.RAST.CDS.4074 or Bacillus_cereus_FORC_005__.RAST.CDS.3122.
- dTMP + Water -> hydrogenphosphate + Thymidine in the cytosol. 5-Nucleotidase (dTMP) (EC 3.1.3.35, 3.1.3.5, 3.1.3.89), encoded by Bacillus_cereus_FORC_005__.RAST.CDS.4074 or Bacillus_cereus_FORC_005__.RAST.CDS.3122.

Genes: Bacillus_cereus_FORC_005__.RAST.CDS.4468, Bacillus_cereus_FORC_005__.RAST.CDS.4277, Bacillus_cereus_FORC_005__.RAST.CDS.1842, Bacillus_cereus_FORC_005__.RAST.CDS.4305, Bacillus_cereus_FORC_005__.RAST.CDS.3122, Bacillus_cereus_FORC_005__.RAST.CDS.4074, Bacillus_cereus_FORC_005__.RAST.CDS.4059, Bacillus_cereus_FORC_005__.RAST.CDS.1841